Organism: Secundilactobacillus silagei JCM 19001. Proteins placed by automatic annotation (unreviewed entries).

Member: ethanolamine ammonia-lyase (EC 4.3.1.7). Genes: eutC (IWT126_01518, A0A1Z5II87), eutB (IWT126_01517, A0A1Z5IIF2)
  ethanolamine = acetaldehyde + NH4(+) [RHEA:15313]

Pathway: ethanolamine degradation (amine and polyamine degradation) in Secundilactobacillus silagei JCM 19001.
